Styrene degradation - Galbibacter sp. BG1
KEGG pathway gaa00643
Organism: Galbibacter sp. BG1 (Prokaryotes > Bacteria > Bacteroidota > Galbibacter)
Derived from the reference map by orthology, which does not show that the pathway is active here.
Only part of this genome's gene assignments is listed here.
Class: Metabolism > Xenobiotics biodegradation and metabolism

[Reactions]
* Homogentisate => 4-Maleylacetoacetate. Homogentisate + Oxygen <=> 4-Maleylacetoacetate (R02519, EC 1.13.11.5). Catalysed by homogentisate 1,2-dioxygenase: HX109_07240.
* 4-Fumarylacetoacetate => Fumarate + Acetoacetate. Acetoacetate + Fumarate <=> 4-Fumarylacetoacetate + H2O (R01364, EC 3.7.1.2). Catalysed by fumarylacetoacetase: fahA (HX109_00165).
* Lactoyl-CoA => (S)-Lactate. Lactoyl-CoA + Acetate <=> (S)-Lactate + Acetyl-CoA (R05508, EC 2.8.3.1). Catalysed by propionate CoA-transferase: HX109_13115.
* Acrylamide => Acrylic acid. Acrylic acid + Ammonia <=> Acrylamide + H2O (R05551, EC 3.5.1.4). Catalysed by amidase: HX109_01670.
* 2-Phenylacetamide => Phenylacetic acid. 2-Phenylacetamide + H2O <=> Phenylacetic acid + Ammonia (R02540, EC 3.5.1.4). Catalysed by amidase: HX109_01670.
